One subsystem of AGORA2 Salmonella bongori BCW 1556, a genome-scale metabolic model of Salmonella bongori BCW 1556, version 2.01: 6 reactions and 4 genes.

1. L-ascorbate 6-phosphate lactonase, EC 3.1.1.-
   L-ascorbate-6-phosphate + H2O -> 3-keto-L-gulonate-6-phosphate + H+  (cytosol)
   Genes: AJK17_RS03480

2. galactarate dehydratase, EC 4.2.1.42
   D-Galactarate -> 5-Dehydro-4-deoxy-D-glucarate + H2O  (cytosol)
   Genes: AJK17_RS01475

3. 5-dehydro-4-deoxyglucarate aldolase, EC 4.1.2.20
   5-Dehydro-4-deoxy-D-glucarate -> 2-Hydroxy-3-oxopropanoate + Pyruvate  (cytosol)
   Genes: AJK17_RS01480

4. 2-dehydro-3-deoxyglucarate aldolase (EC 4.1.2.20)
   2-Hydroxy-3-oxopropanoate + Pyruvate <-> 2-Dehydro-3-deoxy-D-glucarate  (cytosol)
   Genes: AJK17_RS01480

5. glucarate dehydratase, EC 4.2.1.40
   D-glucarate(2-) -> 5-Dehydro-4-deoxy-D-glucarate + H2O  (cytosol)
   Genes: AJK17_RS03205

6. D-glucarate hydro-lyase, EC 4.2.1.40
   D-glucarate(2-) -> 2-Dehydro-3-deoxy-D-glucarate + H2O  (cytosol)
   Genes: AJK17_RS03205

Genes: AJK17_RS01480, AJK17_RS03480, AJK17_RS01475, AJK17_RS03205

Subsystem: Ascorbate and aldarate metabolism